Phosphatidylcholine biosynthesis in Melampsora larici-populina 98AG31

Class: Phospholipid metabolism. Proteins placed by automatic annotation (unreviewed entries).

Member: phosphatidylethanolamine N-methyltransferase (EC 2.1.1.17). Genes: MELLADRAFT_49631 (F4RWX0)
  a 1,2-diacyl-sn-glycero-3-phosphoethanolamine + S-adenosyl-L-methionine = a 1,2-diacyl-sn-glycero-3-phospho-N-methylethanolamine + S-adenosyl-L-homocysteine + H(+) [RHEA:11164]
Member: phosphatidyl-N-methylethanolamine N-methyltransferase (EC 2.1.1.71). Genes: MELLADRAFT_56993 (F4RX20)
  a 1,2-diacyl-sn-glycero-3-phospho-N-methylethanolamine + S-adenosyl-L-methionine = a 1,2-diacyl-sn-glycero-3-phospho-N,N-dimethylethanolamine + S-adenosyl-L-homocysteine + H(+) [RHEA:32735]
  a 1,2-diacyl-sn-glycero-3-phospho-N,N-dimethylethanolamine + S-adenosyl-L-methionine = a 1,2-diacyl-sn-glycero-3-phosphocholine + S-adenosyl-L-homocysteine + H(+) [RHEA:32739]
